(R)-pantothenate biosynthesis in Schaalia odontolytica

Class: Cofactor biosynthesis. Proteins placed by automatic annotation (unreviewed entries).

Sub-pathway: (R)-pantoate from 3-methyl-2-oxobutanoate
Step 1 of 2: 3-methyl-2-oxobutanoate hydroxymethyltransferase (EC 2.1.2.11). Genes: panB (APY09_07315, A0A0V8RT56), panB (NCTC9935_00556, A0A2X0VML0)
  (6R)-5,10-methylene-5,6,7,8-tetrahydrofolate + 3-methyl-2-oxobutanoate + H2O = 2-dehydropantoate + (6S)-5,6,7,8-tetrahydrofolate [RHEA:11824]

Sub-pathway: beta-alanine from L-aspartate
Step 1 of 1: aspartate 1-decarboxylase (EC 4.1.1.11). Genes: panD (APY09_01305, A0A0V8RYC4), panD (NCTC9935_01417, A0A2X0U183)
  L-aspartate + H(+) = beta-alanine + CO2 [RHEA:19497]

Sub-pathway: (R)-pantothenate from (R)-pantoate and beta-alanine
Step 1 of 1: pantoate--beta-alanine ligase (AMP-forming) (EC 6.3.2.1). Genes: panC (APY09_01310, A0A0V8RYE7), panC (NCTC9935_01418, A0A2X0U179)
  (R)-pantoate + beta-alanine + ATP = (R)-pantothenate + AMP + diphosphate + H(+) [RHEA:10912]
